Organism: Vibrio astriarenae. Proteins placed by automatic annotation (unreviewed entries).

Member: thymidylate synthase (EC 2.1.1.45). Genes: thyA (GT360_11445, A0A7Z2T4J4)
  dUMP + (6R)-5,10-methylene-5,6,7,8-tetrahydrofolate = 7,8-dihydrofolate + dTMP [RHEA:12104]

Pathway: dTTP biosynthesis (pyrimidine metabolism) in Vibrio astriarenae.
